Organism: Knoellia sinensis KCTC 19936. Proteins placed by automatic annotation (unreviewed entries).

Other members. Genes: prcB (N802_17825, A0A0A0J5N7), pup (N802_17820, A0A0A0J791), pafA (N802_17845, A0A0A0J794), prcA (N802_17830, A0A0A0JAM0)

Pathway: proteasomal Pup-dependent pathway (protein degradation) in Knoellia sinensis KCTC 19936.
